A KEGG organism pathway
Organism: Leishmania orientalis (Eukaryotes > Protists > Euglenozoa > Kinetoplasts)
Genes are placed on KEGG's reference pathway by orthology. The organism may not use every step.

Reactions:
* Propenoyl-CoA <=> 3-Hydroxypropionyl-CoA. 3-Hydroxypropionyl-CoA <=> Propenoyl-CoA + H2O (R03045, EC 4.2.1.17). Catalysed by enoyl-CoA hydratase: LSCM4_03676 (92359606).
* 3-Hydroxypropionyl-CoA <=> 3-Hydroxypropanoate. 3-Hydroxypropanoate + CoA <=> 3-Hydroxypropionyl-CoA + H2O (R03158, EC 3.1.2.4). Catalysed by 3-hydroxyisobutyryl-CoA hydrolase: LSCM4_03057 (92359009).
* Malonyl-CoA => Acetyl-CoA. Malonyl-CoA <=> Acetyl-CoA + CO2 (R00233, EC 4.1.1.9). Catalysed by malonyl-CoA decarboxylase: LSCM4_06334 (92362191).
* 3-Aminopropanal => beta-Alanine. 3-Aminopropanal + NAD+ + H2O <=> beta-Alanine + NADH + H+ (R00904, EC 1.2.1.3). Catalysed by aldehyde dehydrogenase (NAD+): LSCM4_04464 (92360382).
* 4-Aminobutyraldehyde => 4-Aminobutanoate. 4-Aminobutyraldehyde + NAD+ + H2O <=> 4-Aminobutanoate + NADH + H+ (R02549, EC 1.2.1.3). Catalysed by aldehyde dehydrogenase (NAD+): LSCM4_04464.

The pathway described above: beta-Alanine metabolism - Leishmania orientalis
KEGG pathway loi00410
Class: Metabolism > Metabolism of other amino acids
